RNA biosynthesis > transcriptional regulation > transcriptional repression > PPD-KIX repressor complex
Aquilegia oxysepala, MapMan bin assignment (PLAZA 5.0)

Identifier: 15.5.51.7
Parent bin: RNA biosynthesis > transcriptional regulation > transcriptional repression
Child terms with annotated genes: RNA biosynthesis > transcriptional regulation > transcriptional repression > PPD-KIX repressor complex > component PEAPOD (1); RNA biosynthesis > transcriptional regulation > transcriptional repression > PPD-KIX repressor complex > component KIX (5)

RNA biosynthesis > transcriptional regulation > transcriptional repression > PPD-KIX repressor complex > component PEAPOD (1):
Aqoxy5G00405

RNA biosynthesis > transcriptional regulation > transcriptional repression > PPD-KIX repressor complex > component KIX (5):
Aqoxy1G03858 Aqoxy7G02557 Aqoxy7G02269_Aqoxy7G02270 Aqoxy7G03209 Aqoxy1G03860
